Oxidoreductases: acting on other nitrogenous compounds as donors (EC 1.7) in the metabolic network rhea_CHLTE of Chlorobaculum tepidum (strain ATCC 49652 / DSM 12025 / NBRC 103806 / TLS) (Chlorobium tepidum)

- preQ1 synthase: 7-aminomethyl-7-carbaguanine + 2 NADP(+) <=> 2 NADPH + 3 H(+) + 7-cyano-7-carbaguanine [generic compartment 1]. Genes: CT1638. EC 1.7.1.13
- hydroxylamine reductase: AH2 + hydroxylamine <=> A + NH4(+) + H2O [generic compartment 1]. Genes: CT1699. EC 1.7.99.1
